Phenylacetate degradation in Desulfoprunum benzoelyticum

Class: Aromatic compound metabolism. Proteins placed by automatic annotation (unreviewed entries).

Member: phenylacetate--CoA ligase (EC 6.2.1.30). Genes: HNQ81_002271 (A0A840USB3), HNQ81_002264 (A0A840V0Z0)
  2-phenylacetate + ATP + CoA = phenylacetyl-CoA + AMP + diphosphate [RHEA:20956]
